Vitamin B6 metabolism - Mucispirillum schaedleri
KEGG pathway msch00750
Organism: Mucispirillum schaedleri (Prokaryotes > Bacteria > Deferribacterota > Mucispirillum)
Genes are placed on KEGG's reference pathway by orthology. The organism may not use every step.
Class: Metabolism > Metabolism of cofactors and vitamins

Reactions
* 3-Amino-2-oxopropyl phosphate => Pyridoxine phosphate. 3-Amino-2-oxopropyl phosphate + 1-Deoxy-D-xylulose 5-phosphate <=> Pyridoxine phosphate + Orthophosphate + 2 H2O (R05838, EC 2.6.99.2). Catalysed by pyridoxine 5-phosphate synthase: pdxJ (N508_000176).
* O-Phospho-4-hydroxy-L-threonine => 4-Hydroxy-L-threonine. O-Phospho-4-hydroxy-L-threonine + H2O <=> 4-Hydroxy-L-threonine + Orthophosphate (R05086, EC 4.2.3.1). Catalysed by threonine synthase: thrC (N508_001310).
